Flavonoid biosynthesis in Cynara cardunculus var. scolymus

Class: Secondary metabolite biosynthesis. Proteins placed by automatic annotation (unreviewed entries).

Other members. Genes: Ccrd_014697 (A0A124SGN7)
